Biotin biosynthesis in Stagnimonas aquatica

Class: Cofactor biosynthesis. Proteins placed by automatic annotation (unreviewed entries).

Sub-pathway: 7,8-diaminononanoate from 8-amino-7-oxononanoate (SAM route)
Step 1 of 1: adenosylmethionine--8-amino-7-oxononanoate transaminase (EC 2.6.1.62). Genes: bioA (ED208_11940, A0A3N0V922)
  (8S)-8-amino-7-oxononanoate + S-adenosyl-L-methionine = S-adenosyl-4-methylsulfanyl-2-oxobutanoate + (7R,8S)-7,8-diammoniononanoate [RHEA:16861]

Sub-pathway: biotin from 7,8-diaminononanoate
Step 1 of 2: dethiobiotin synthase (EC 6.3.3.3). Genes: bioD (ED208_05405, A0A3N0VGE4)
  (7R,8S)-7,8-diammoniononanoate + CO2 + ATP = (4R,5S)-dethiobiotin + ADP + phosphate + 3 H(+) [RHEA:15805]
Step 2 of 2: biotin synthase (EC 2.8.1.6). Genes: bioB (ED208_05415, A0A3N0VGC2)
  (4R,5S)-dethiobiotin + (sulfur carrier)-SH + 2 reduced [2Fe-2S]-[ferredoxin] + 2 S-adenosyl-L-methionine = (sulfur carrier)-H + biotin + 2 5'-deoxyadenosine + 2 L-methionine + 2 oxidized [2Fe-2S]-[ferredoxin] [RHEA:22060]

Not placed at a step:
Member: 8-amino-7-oxononanoate synthase (EC 2.3.1.47). Genes: bioF (ED208_05410, A0A3N0VHE5)
  6-carboxyhexanoyl-[ACP] + L-alanine + H(+) = (8S)-8-amino-7-oxononanoate + holo-[ACP] + CO2 [RHEA:42288]
